Organism: Roseateles puraquae. Proteins placed by automatic annotation (unreviewed entries).

Member: ethanolamine ammonia-lyase (EC 4.3.1.7). Genes: eutB (CDO81_22280, A0A254N2U1), eutC (CDO81_22275, A0A254NA93)
  ethanolamine = acetaldehyde + NH4(+) [RHEA:15313]

Pathway: ethanolamine degradation (amine and polyamine degradation) in Roseateles puraquae.
